Purine biosynthesis in Moorena producens PAL-8-15-08-1

Genome GCF_001767235.1 (Cyanobacteriota); 16 of 20 orthologous groups present.

- PurF, Glutamine phosphoribosylpyrophosphate amidotransferase (COG0034; EC 2.4.2.14): BJP34_RS06555 (WP_070391646.1, 496 aa)
  5-phospho-beta-D-ribosylamine + L-glutamate + diphosphate = 5-phospho-alpha-D-ribose 1-diphosphate + L-glutamine + H2O
- PurD, Phosphoribosylamine-glycine ligase (COG0151; EC 6.3.4.13): BJP34_RS06870 (WP_070391703.1, 423 aa)
  5-phospho-beta-D-ribosylamine + glycine + ATP = N(1)-(5-phospho-beta-D-ribosyl)glycinamide + ADP + phosphate + H(+)
- PurN, Folate-dependent phosphoribosylglycinamide formyltransferase (COG0299; EC 2.1.2.2): BJP34_RS29175 (WP_070395364.1, 219 aa)
  N(1)-(5-phospho-beta-D-ribosyl)glycinamide + (6R)-10-formyltetrahydrofolate = N(2)-formyl-N(1)-(5-phospho-beta-D-ribosyl)glycinamide + (6S)-5,6,7,8-tetrahydrofolate + H(+)
- PurL1, Phosphoribosylformylglycinamidine (FGAM) synthase, synthetase domain (COG0046; EC 6.3.5.3): BJP34_RS20765 (WP_070393987.1, 811 aa)
  N(2)-formyl-N(1)-(5-phospho-beta-D-ribosyl)glycinamide + L-glutamine + ATP + H2O = 2-formamido-N(1)-(5-O-phospho-beta-D-ribosyl)acetamidine + L-glutamate + ADP + phosphate + H(+)
- PurL2, Phosphoribosylformylglycinamidine (FGAM) synthase, glutamine amidotransferase domain (COG0047; EC 6.3.5.3): BJP34_RS16655 (WP_070393307.1, 231 aa)
  N(2)-formyl-N(1)-(5-phospho-beta-D-ribosyl)glycinamide + L-glutamine + ATP + H2O = 2-formamido-N(1)-(5-O-phospho-beta-D-ribosyl)acetamidine + L-glutamate + ADP + phosphate + H(+)
- PurS, Phosphoribosylformylglycinamidine (FGAM) synthase, PurS subunit (COG1828; EC 6.3.5.3): BJP34_RS16660 (WP_070393308.1, 93 aa)
  N(2)-formyl-N(1)-(5-phospho-beta-D-ribosyl)glycinamide + L-glutamine + ATP + H2O = 2-formamido-N(1)-(5-O-phospho-beta-D-ribosyl)acetamidine + L-glutamate + ADP + phosphate + H(+)
- PurM, Phosphoribosylaminoimidazole (AIR) synthetase (COG0150; EC 6.3.3.1): BJP34_RS31405 (WP_070395730.1, 352 aa)
  2-formamido-N(1)-(5-O-phospho-beta-D-ribosyl)acetamidine + ATP = 5-amino-1-(5-phospho-beta-D-ribosyl)imidazole + ADP + phosphate + H(+)
- PurK, Phosphoribosylaminoimidazole carboxylase (NCAIR synthetase) (COG0026; EC 6.3.4.18): BJP34_RS21960 (WP_193431273.1, 387 aa)
  5-amino-1-(5-phospho-beta-D-ribosyl)imidazole + hydrogencarbonate + ATP = 5-carboxyamino-1-(5-phospho-D-ribosyl)imidazole + ADP + phosphate + 2 H(+)
- PurE, Phosphoribosylcarboxyaminoimidazole (NCAIR) mutase (COG0041; EC 5.4.99.18): BJP34_RS06035 (WP_070391560.1, 175 aa)
  5-carboxyamino-1-(5-phospho-D-ribosyl)imidazole + H(+) = 5-amino-1-(5-phospho-D-ribosyl)imidazole-4-carboxylate
- PurC, Phosphoribosylaminoimidazole-succinocarboxamide (SAICAR) synthase (COG0152; EC 6.3.2.6): BJP34_RS27405 (WP_070395074.1, 242 aa)
  5-amino-1-(5-phospho-D-ribosyl)imidazole-4-carboxylate + L-aspartate + ATP = (2S)-2-[5-amino-1-(5-phospho-beta-D-ribosyl)imidazole-4-carboxamido]succinate + ADP + phosphate + 2 H(+)
- PurB, Adenylosuccinate lyase (COG0015; EC 4.3.2.2): BJP34_RS22325 (WP_070396827.1, 431 aa)
  (1) N(6)-(1,2-dicarboxyethyl)-AMP = fumarate + AMP. (2) (2S)-2-[5-amino-1-(5-phospho-beta-D-ribosyl)imidazole-4-carboxamido]succinate = 5-amino-1-(5-phospho-beta-D-ribosyl)imidazole-4-carboxamide + fumarate
- PurH, Phosphoribosylaminoimidazolecarboxamide formyltransferase (AICAR transformylase) (COG0138; EC 2.1.2.3): BJP34_RS21320 (WP_070394078.1, 513 aa)
  (6R)-10-formyltetrahydrofolate + 5-amino-1-(5-phospho-beta-D-ribosyl)imidazole-4-carboxamide = 5-formamido-1-(5-phospho-D-ribosyl)imidazole-4-carboxamide + (6S)-5,6,7,8-tetrahydrofolate
- PurA, Adenylosuccinate synthase (COG0104; EC 6.3.4.4): BJP34_RS20400 (WP_070393928.1, 446 aa)
  IMP + L-aspartate + GTP = N(6)-(1,2-dicarboxyethyl)-AMP + GDP + phosphate + 2 H(+)
- GuaB, IMP dehydrogenase/GMP reductase (COG0516; EC 1.1.1.205): BJP34_RS02720 (WP_070391009.1, 387 aa)
  IMP + NAD(+) + H2O = XMP + NADH + H(+)
- GuaA1, GMP synthase, glutamine amidotransferase domain (COG0518; EC 6.3.5.2): BJP34_RS29595 (WP_168166564.1, 515 aa), BJP34_RS31025 (WP_070395668.1, 245 aa)
  XMP + L-glutamine + ATP + H2O = GMP + L-glutamate + AMP + diphosphate + 2 H(+)
- GuaA2, GMP synthase, PP-ATPase domain/subunit (COG0519; EC 6.3.5.2): BJP34_RS29595 (WP_168166564.1, 515 aa)
  XMP + L-glutamine + ATP + H2O = GMP + L-glutamate + AMP + diphosphate + 2 H(+)
Not found in this genome: PurT (COG0027), PurU (COG0788), PurP (COG1759), PurO (COG3363)
